# Chac2
Organism: Mus musculus (translated from human by orthology)
Evidence: text mining, prediction, high-throughput screens or automatic expansion of pathway diagrams; not curated as such by hand
Identifier: Q9CQG1
Protein name: Putative glutathione-specific gamma-glutamylcyclotransferase 2

Text-mined or predicted regulation:
- Transcription factors without a cited paper, each regulates transcription of Chac2: Ctcf [PAZAR, DoRothEA confidence D]